Organism: Halobellus ramosii DSM 26177, genome GCF_024498335.1 (Euryarchaeota); 18 of 33 orthologous groups of one pathway present.

- RplA, Ribosomal protein L1 (COG0081): NO362_RS12215 (WP_121569377.1, 212 aa)
- RplB, Ribosomal protein L2 (COG0090): NO362_RS01220 (WP_256545824.1, 243 aa)
- RplC, Ribosomal protein L3 (COG0087): NO362_RS01235 (WP_121569973.1, 338 aa)
- RplD, Ribosomal protein L4 (COG0088): NO362_RS01230 (WP_256289226.1, 248 aa)
- RplE, Ribosomal protein L5 (COG0094): NO362_RS01170 (WP_256545820.1, 173 aa)
- RplF, Ribosomal protein L6P/L9E (COG0097): NO362_RS01155 (WP_121569958.1, 178 aa)
- RplJ, Ribosomal protein L10 (COG0244): NO362_RS12220 (WP_256545492.1, 350 aa)
- RplK, Ribosomal protein L11 (COG0080): NO362_RS12210 (WP_256545491.1, 159 aa)
- RplM, Ribosomal protein L13 (COG0102): NO362_RS11535 (WP_256545367.1, 145 aa)
- RplN, Ribosomal protein L14 (COG0093): NO362_RS01185 (WP_121569963.1, 132 aa)
- RplO, Ribosomal protein L15 (COG0200): NO362_RS01125 (WP_256289218.1, 166 aa)
- RplP, Ribosomal protein L16/L10AE (COG0197): NO362_RS05480 (WP_256546412.1, 176 aa)
- RplR, Ribosomal protein L18 (COG0256): NO362_RS01140 (WP_121569955.1, 184 aa)
- RplV, Ribosomal protein L22 (COG0091): NO362_RS01210 (WP_256289225.1, 156 aa)
- RplW, Ribosomal protein L23 (COG0089): NO362_RS01225 (WP_121569971.1, 84 aa)
- RplX, Ribosomal protein L24 (COG0198): NO362_RS01180 (WP_121569962.1, 121 aa)
- RpmC, Ribosomal protein L29 (COG0255): NO362_RS01200 (WP_121569966.1, 68 aa)
- RpmD, Ribosomal protein L30/L7E (COG1841): NO362_RS01130 (WP_256545818.1, 154 aa)
Not found in this genome: RplI (COG0359), RplL (COG0222), RplQ (COG0203), RplS (COG0335), RplT (COG0292), RplU (COG0261), RplY (COG1825), RpmA (COG0211), RpmB (COG0227), RpmE (COG0254), RpmF (COG0333), RpmG (COG0267), RpmH (COG0230), RpmI (COG0291), RpmJ (COG0257)

Pathway or system: Ribosome 50S subunit.
